Chloroalkane and chloroalkene degradation - Roseibium algicola
KEGG pathway lagg00625
Organism: Roseibium algicola (Prokaryotes > Bacteria > Alphaproteobacteria > Roseibium)
Genes are placed on KEGG's reference pathway by orthology. The organism may not use every step.
Class: Metabolism > Xenobiotics biodegradation and metabolism

## Reactions
  Chloroacetaldehyde => Chloroacetic acid. Chloroacetaldehyde + NAD+ + H2O <=> Chloroacetic acid + NADH + H+ (R05286, EC 1.2.1.3). Catalysed by aldehyde dehydrogenase (NAD+): B0E33_02410, B0E33_05500, B0E33_15180, B0E33_23035.
  Chloroacetic acid => Glycolate. Chloroacetic acid + H2O <=> Glycolate + Hydrochloric acid (R05287, EC 3.8.1.2, 3.8.1.3). Catalysed by 2-haloacid dehalogenase: B0E33_10065, B0E33_23635; haloacetate dehalogenase: B0E33_06490.
  trans-3-Chloro-2-propene-1-ol => trans-3-Chloroallyl aldehyde. trans-3-Chloro-2-propene-1-ol + NAD+ <=> trans-3-Chloroallyl aldehyde + NADH + H+ (R05233, EC 1.1.1.1). Catalysed by S-(hydroxymethyl)glutathione dehydrogenase / alcohol dehydrogenase: B0E33_27790.
  trans-3-Chloroallyl aldehyde => trans-3-Chloroacrylic acid. trans-3-Chloroallyl aldehyde + H2O <=> trans-3-Chloroacrylic acid + 2 H+ (R05237, EC 1.2.1.3). Catalysed by aldehyde dehydrogenase (NAD+): B0E33_02410, B0E33_05500, B0E33_15180, B0E33_23035.
  cis-3-Chloro-2-propene-1-ol => cis-3-Chloroallyl aldehyde. cis-3-Chloro-2-propene-1-ol + NAD+ <=> cis-3-Chloroallyl aldehyde + NADH + H+ (R05234, EC 1.1.1.1). Catalysed by S-(hydroxymethyl)glutathione dehydrogenase / alcohol dehydrogenase: B0E33_27790.
  cis-3-Chloroallyl aldehyde => cis-3-Chloroacrylic acid. cis-3-Chloroallyl aldehyde + H2O <=> cis-3-Chloroacrylic acid + 2 H+ (R05238, EC 1.2.1.3). Catalysed by aldehyde dehydrogenase (NAD+): B0E33_02410, B0E33_05500, B0E33_15180, B0E33_23035.
